MapMan bin: External stimuli response > light > UV-A/blue light > cryptochrome-mediated photoperception > transcriptional regulator (CIB)
Species: Pisum sativum
Database: MapMan bin assignment (PLAZA 5.0)
Identifier: 26.1.2.1.2
Parent bin: External stimuli response > light > UV-A/blue light > cryptochrome-mediated photoperception

Genes assigned to this bin (16):
Psat1g037200, Psat2g086920, Psat2g115240, Psat3g070440, Psat3g150400, Psat3g150440, Psat4g054600, Psat4g123480, Psat4g133520, Psat4g205040, Psat5g003720, Psat5g054400, Psat6g016800, Psat6g072520, Psat7g038600, Psat7g184240
